phosphatidylcholine biosynthesis I in Hapterophycus canaliculatus
Subsystem of phaeogem Hapterophycus canaliculatus MALE, a genome-scale metabolic model of Hapterophycus canaliculatus. It holds 3 reactions and 25 genes.

- choline + ATP → H+ + phosphocholine + ADP in the cytosol. ATP:choline phosphotransferase, encoded by (H_canaliculatus_M_contigs52094_1_1) or (H_canaliculatus_M_contigs21900_1_1) or (H_canaliculatus_M_contigs53542_1_1) or (H_canaliculatus_M_contigs31069_1_3) or (H_canaliculatus_M_contigs60289_1_1) or (H_canaliculatus_M_contigs9291_1_1 and H_canaliculatus_M_contigs44738_1_1 and H_canaliculatus_M_contigs18894_1_1 and H_canaliculatus_M_contigs70845_2_1 and H_canaliculatus_M_contigs3037_2_1 and H_canaliculatus_M_contigs14586_1_4) or (H_canaliculatus_M_contigs819_1_1) or (H_canaliculatus_M_contigs30187_2_1 and H_canaliculatus_M_contigs53542_1_1) or (H_canaliculatus_M_contigs48238_1_1) or (H_canaliculatus_M_contigs37962_1_1) or (H_canaliculatus_M_contigs70327_1_1).
- CTP + phosphocholine + H+ → CDP-choline + diphosphate in the cytosol. CTP:choline-phosphate cytidylyltransferase, encoded by (H_canaliculatus_M_contigs46492_1_1) or (H_canaliculatus_M_contigs16530_1_1).
- a 1,2-diacyl-sn-glycerol + CDP-choline ⇌ a phosphatidylcholine + CMP + H+ in the cytosol. diacylglycerol cholinephosphotransferase, encoded by (H_canaliculatus_M_contigs192_2_1) or (H_canaliculatus_M_contigs10384_1_1) or (H_canaliculatus_M_contigs192_2_1 and H_canaliculatus_M_contigs10384_1_1) or (H_canaliculatus_M_contigs19461_1_1 and H_canaliculatus_M_contigs1761_1_1) or (H_canaliculatus_M_contigs21936_1_1 and H_canaliculatus_M_contigs43598_1_1 and H_canaliculatus_M_contigs42208_1_1) or (H_canaliculatus_M_contigs19461_1_1).

Genes: H_canaliculatus_M_contigs46492_1_1, H_canaliculatus_M_contigs16530_1_1, H_canaliculatus_M_contigs52094_1_1, H_canaliculatus_M_contigs21900_1_1, H_canaliculatus_M_contigs53542_1_1, H_canaliculatus_M_contigs31069_1_3, H_canaliculatus_M_contigs60289_1_1, H_canaliculatus_M_contigs9291_1_1, H_canaliculatus_M_contigs44738_1_1, H_canaliculatus_M_contigs18894_1_1, H_canaliculatus_M_contigs70845_2_1, H_canaliculatus_M_contigs3037_2_1, H_canaliculatus_M_contigs14586_1_4, H_canaliculatus_M_contigs819_1_1, H_canaliculatus_M_contigs30187_2_1, H_canaliculatus_M_contigs48238_1_1, H_canaliculatus_M_contigs37962_1_1, H_canaliculatus_M_contigs70327_1_1, H_canaliculatus_M_contigs192_2_1, H_canaliculatus_M_contigs10384_1_1, H_canaliculatus_M_contigs19461_1_1, H_canaliculatus_M_contigs1761_1_1, H_canaliculatus_M_contigs21936_1_1, H_canaliculatus_M_contigs43598_1_1, H_canaliculatus_M_contigs42208_1_1